IMP biosynthesis via de novo pathway in Marine Group I thaumarchaeote SCGC AAA799-N04

Class: Purine metabolism. Proteins placed by automatic annotation (unreviewed entries).

Sub-pathway: N(1)-(5-phospho-D-ribosyl)glycinamide from 5-phospho-alpha-D-ribose 1-diphosphate
Step 1 of 2: amidophosphoribosyltransferase (EC 2.4.2.14). Genes: purF (AAA799N04_01394, A0A081RLW3)
  5-phospho-beta-D-ribosylamine + L-glutamate + diphosphate = 5-phospho-alpha-D-ribose 1-diphosphate + L-glutamine + H2O [RHEA:14905]

Sub-pathway: N(2)-formyl-N(1)-(5-phospho-D-ribosyl)glycinamide from N(1)-(5-phospho-D-ribosyl)glycinamide (10-formyl THF route)
Step 1 of 1: phosphoribosylglycinamide formyltransferase 1 (EC 2.1.2.2). Genes: purN (AAA799N04_01242, A0A081RM94)
  N(1)-(5-phospho-beta-D-ribosyl)glycinamide + (6R)-10-formyltetrahydrofolate = N(2)-formyl-N(1)-(5-phospho-beta-D-ribosyl)glycinamide + (6S)-5,6,7,8-tetrahydrofolate + H(+) [RHEA:15053]

Sub-pathway: 5-amino-1-(5-phospho-D-ribosyl)imidazole from N(2)-formyl-N(1)-(5-phospho-D-ribosyl)glycinamide
Step 1 of 2: phosphoribosylformylglycinamidine synthase (EC 6.3.5.3). Genes: purS (AAA799N04_01390, A0A081RLV9), purL (AAA799N04_01393, A0A081RLW2)
  N(2)-formyl-N(1)-(5-phospho-beta-D-ribosyl)glycinamide + L-glutamine + ATP + H2O = 2-formamido-N(1)-(5-O-phospho-beta-D-ribosyl)acetamidine + L-glutamate + ADP + phosphate + H(+) [RHEA:17129]
Step 1 of 2: phosphoribosylformylglycinamidine synthase (EC 6.3.5.3); glutaminase (EC 3.5.1.2). Genes: purQ (AAA799N04_01392, A0A081RLW1)
  N(2)-formyl-N(1)-(5-phospho-beta-D-ribosyl)glycinamide + L-glutamine + ATP + H2O = 2-formamido-N(1)-(5-O-phospho-beta-D-ribosyl)acetamidine + L-glutamate + ADP + phosphate + H(+) [RHEA:17129]
  L-glutamine + H2O = L-glutamate + NH4(+) [RHEA:15889]
Step 2 of 2: phosphoribosylformylglycinamidine cyclo-ligase (EC 6.3.3.1). Genes: purM (AAA799N04_01337, A0A081RLZ4)
  2-formamido-N(1)-(5-O-phospho-beta-D-ribosyl)acetamidine + ATP = 5-amino-1-(5-phospho-beta-D-ribosyl)imidazole + ADP + phosphate + H(+) [RHEA:23032]

Sub-pathway: 5-amino-1-(5-phospho-D-ribosyl)imidazole-4-carboxylate from 5-amino-1-(5-phospho-D-ribosyl)imidazole (N5-CAIR route)
Step 1 of 2: 5-(carboxyamino)imidazole ribonucleotide synthase (EC 6.3.4.18). Genes: purK (AAA799N04_00394, A0A081RPJ1)
  5-amino-1-(5-phospho-beta-D-ribosyl)imidazole + hydrogencarbonate + ATP = 5-carboxyamino-1-(5-phospho-D-ribosyl)imidazole + ADP + phosphate + 2 H(+) [RHEA:19317]
Step 2 of 2: 5-(carboxyamino)imidazole ribonucleotide mutase (EC 5.4.99.18). Genes: purE (AAA799N04_00395, A0A081RPJ2)
  5-carboxyamino-1-(5-phospho-D-ribosyl)imidazole + H(+) = 5-amino-1-(5-phospho-D-ribosyl)imidazole-4-carboxylate [RHEA:13193]

Sub-pathway: 5-amino-1-(5-phospho-D-ribosyl)imidazole-4-carboxamide from 5-amino-1-(5-phospho-D-ribosyl)imidazole-4-carboxylate
Step 1 of 2: phosphoribosylaminoimidazolesuccinocarboxamide synthase (EC 6.3.2.6). Genes: purC (AAA799N04_01475, A0A081RLQ6)
  5-amino-1-(5-phospho-D-ribosyl)imidazole-4-carboxylate + L-aspartate + ATP = (2S)-2-[5-amino-1-(5-phospho-beta-D-ribosyl)imidazole-4-carboxamido]succinate + ADP + phosphate + 2 H(+) [RHEA:22628]
Step 2 of 2: adenylosuccinate lyase (EC 4.3.2.2). Genes: purB (AAA799N04_01143, A0A081RMK6)
  N(6)-(1,2-dicarboxyethyl)-AMP = fumarate + AMP [RHEA:16853]
  (2S)-2-[5-amino-1-(5-phospho-beta-D-ribosyl)imidazole-4-carboxamido]succinate = 5-amino-1-(5-phospho-beta-D-ribosyl)imidazole-4-carboxamide + fumarate [RHEA:23920]

Not placed at a step:
Other members. Genes: purD (AAA799N04_01807, A0A081RKS7)
